Methane metabolism - Hyperthermus butylicus
KEGG pathway hbu00680
Organism: Hyperthermus butylicus (Prokaryotes > Archaea > Thermoproteota > Hyperthermus)
Projected from a reference pathway through KEGG orthologs, so not all of it need apply to this organism.
Class: Metabolism > Energy metabolism

Methane is metabolized principally by methanotrophs and methanogens in the global carbon cycle. Methanotrophs consume methane as the only source of carbon, while methanogens produce methane as a metabolic byproduct. Methylotrophs, which are microorganisms that can obtain energy for growth by oxidizing one-carbon compounds, such as methanol and methane, are situated between methanotrophs and methanogens. Methanogens can obtain energy for growth by converting a limited number of substrates to methane under anaerobic conditions. Three types of methanogenic pathways are known: CO2 to methane, methanol to methane, and acetate to methane. Methanogens use 2-mercaptoethanesulfonate (CoM; coenzyme M) as the terminal methyl carrier in methanogenesis and have four enzymes for CoM biosynthesis. Coenzyme B-Coenzyme M heterodisulfide reductase (Hdr), requiring for the final reaction steps of methanogenic pathway, is divided into two types: cytoplasmic HdrABC in most methanogens and membrane-bound HdrED in Methanosarcina species. In methanotrophs and methyltrophs methane is oxidized to form formaldehyde, which is at the diverging point for further oxidation to CO2 for energy source and assimilation for biosynthesis. There are three pathways that convert formaldehyde to C2 or C3 compounds: serine pathway, ribulose monophosphate pathway, and xylulose monophosphate pathway. The first two pathways are found in prokaryotes and the third is found in yeast. As a special case of methylotrophs, various amines can be used as carbon sources in trimethylamine metabolism.

[Reactions]
Glycine => L-Serine. 5,10-Methylenetetrahydrofolate + Glycine + H2O <=> Tetrahydrofolate + L-Serine (R00945, EC 2.1.2.1). Catalysed by glycine hydroxymethyltransferase: Hbut_1252.
D-Glycerate => 2-Phospho-D-glycerate. D-Glycerate + ATP <=> 2-Phospho-D-glycerate + ADP (R08572, EC 2.7.1.165). Catalysed by glycerate 2-kinase: Hbut_0230.
2-Phospho-D-glycerate <=> Phosphoenolpyruvate. 2-Phospho-D-glycerate <=> Phosphoenolpyruvate + H2O (R00658, EC 4.2.1.11). Catalysed by enolase 1/2/3: Hbut_0911.
L-Tyrosine => Tyramine. L-Tyrosine <=> Tyramine + CO2 (R00736, EC 4.1.1.25). Catalysed by tyrosine decarboxylase / aspartate 1-decarboxylase: Hbut_0224.
Glycerone phosphate <=> D-Fructose 1,6-bisphosphate. D-Fructose 1,6-bisphosphate <=> Glycerone phosphate + D-Glyceraldehyde 3-phosphate (R01068, EC 4.1.2.13). Catalysed by fructose 1,6-bisphosphate aldolase/phosphatase: Hbut_0487.
D-Fructose 1,6-bisphosphate => D-Fructose 6-phosphate. D-Fructose 1,6-bisphosphate + H2O <=> D-Fructose 6-phosphate + Orthophosphate (R00762, EC 3.1.3.11). Catalysed by fructose 1,6-bisphosphate aldolase/phosphatase: Hbut_0487.
D-Ribulose 5-phosphate + Formaldehyde <=> D-arabino-Hex-3-ulose 6-phosphate (R05338, EC 4.1.2.43). Catalysed by 3-hexulose-6-phosphate synthase: Hbut_0129.
D-arabino-Hex-3-ulose 6-phosphate <=> D-Fructose 6-phosphate (R05339, EC 5.3.1.27). Catalysed by 6-phospho-3-hexuloisomerase: Hbut_1240.
O-Phospho-L-serine => L-Serine. O-Phospho-L-serine + H2O <=> L-Serine + Orthophosphate (R00582, EC 3.1.3.3). Catalysed by phosphoserine phosphatase: Hbut_0391.
L-Serine => 5,10-Methylenetetrahydromethanopterin. L-Serine + 5,6,7,8-Tetrahydromethanopterin <=> 5,10-Methylenetetrahydromethanopterin + Glycine + H2O (R09099, EC 2.1.2.1). Catalysed by glycine hydroxymethyltransferase: Hbut_1252.
2-Phospho-D-glycerate <=> 3-Phospho-D-glycerate (R01518, EC 5.4.2.12). Catalysed by 2,3-bisphosphoglycerate-independent phosphoglycerate mutase: Hbut_1197.
Formate => CO2. Formate + NAD+ <=> H+ + CO2 + NADH (R00519, EC 1.17.1.9). Catalysed by formate dehydrogenase major subunit: Hbut_1051; formate dehydrogenase iron-sulfur subunit: Hbut_1052; formate dehydrogenase subunit gamma: Hbut_1053.
Acetyl-CoA => Pyruvate. 2 Reduced ferredoxin + Acetyl-CoA + CO2 + 2 H+ <=> 2 Oxidized ferredoxin + Pyruvate + CoA (R01196, EC 1.2.7.1). Catalysed by pyruvate ferredoxin oxidoreductase alpha subunit: Hbut_0669, Hbut_0730; pyruvate ferredoxin oxidoreductase beta subunit: Hbut_0670, Hbut_0729; pyruvate ferredoxin oxidoreductase delta subunit: Hbut_0668, Hbut_0731; pyruvate ferredoxin oxidoreductase gamma subunit: Hbut_0667, Hbut_0732.

[Compounds on the reference map, across all species]
CO2; Pyruvate; Acetyl-CoA; Acetate; Oxaloacetate; Glycine; Glyoxylate; Formate; L-Serine; Formaldehyde; Phosphoenolpyruvate; L-Tyrosine; D-Fructose 6-phosphate; Tetrahydrofolate; Glycerone phosphate; D-Glyceraldehyde 3-phosphate; Methanol; 5,10-Methylenetetrahydrofolate; (S)-Malate; Hydroxypyruvate; Glycerone; 3-Phospho-D-glycerate; D-Ribulose 5-phosphate; Methylamine; Acetyl phosphate; D-Xylulose 5-phosphate; CO; D-Glycerate; 2-Oxoadipate; D-Fructose 1,6-bisphosphate; Tyramine; Dimethylamine; Trimethylamine; Sulfoacetaldehyde; 2-Phospho-D-glycerate; Methanofuran; Coenzyme F420; Formylmethanofuran; O-Phospho-L-serine; S-Formylglutathione; N-Methyl-L-glutamate; Reduced coenzyme F420; Trimethylamine N-oxide; 5,6,7,8-Tetrahydromethanopterin; 5-Formyl-5,6,7,8-tetrahydromethanopterin; Methane; 3-Phosphonooxypyruvate; Coenzyme M; 2-(Methylthio)ethanesulfonate; 5,10-Methenyltetrahydromethanopterin; L-Malyl-CoA; 5,10-Methylenetetrahydromethanopterin; 5-Methyl-5,6,7,8-tetrahydromethanopterin; Coenzyme B; 5-Amino-6-(1-D-ribitylamino)uracil; Coenzyme M 7-mercaptoheptanoylthreonine-phosphate heterodisulfide; 3-Sulfopyruvate; D-arabino-Hex-3-ulose 6-phosphate; (2R)-O-Phospho-3-sulfolactate; (2R)-3-Sulfolactate; S-(Hydroxymethyl)glutathione; (R)-(Homo)2-citrate; 2-Oxopimelate; 2-Oxosuberate; 7-Oxoheptanoic acid; 7-Mercaptoheptanoic acid; 7-Mercaptoheptanoylthreonine; (-)-threo-Iso(homo)2-citrate; (R)-(Homo)3-citrate; (-)-threo-Iso(homo)3-citrate; 5-Methyl-H4SPT; Tetrahydrosarcinapterin; Coenzyme F420-3; Coenzyme F420-1; Coenzyme F420-0; 7,8-Didemethyl-8-hydroxy-5-deazariboflavin; (2S)-Lactyl-2-diphospho-5'-guanosine; (2S)-2-Phospholactate; cis-(Homo)2-aconitate; cis-(Homo)3-aconitate; gamma-Glutamyltyramine; (5-Formylfuran-3-yl)methyl phosphate; [5-(Aminomethyl)furan-3-yl]methyl phosphate; [5-(Aminomethyl)furan-3-yl]methyl diphosphate; (4-{4-[2-(gamma-L-Glutamylamino)ethyl]phenoxymethyl}furan-2-yl)methanamine; 5-Amino-5-(4-hydroxybenzyl)-6-(D-ribitylimino)-5,6-dihydrouracil; Dehydro coenzyme F420-0; Enolpyruvoyl-2-diphospho-5'-guanosine

[Related pathways]
Glycolysis / Gluconeogenesis; Pentose phosphate pathway; Glycine, serine and threonine metabolism; Lysine biosynthesis; Glyoxylate and dicarboxylate metabolism; Other carbon fixation pathways; Riboflavin metabolism; Folate biosynthesis; Nitrogen metabolism; Sulfur metabolism
